Organism: Sediminitomix flava. Proteins placed by automatic annotation (unreviewed entries).

Sub-pathway: 5-phospho-alpha-D-ribose 1-diphosphate from D-ribose 5-phosphate (route I)
Step 1 of 1: ribose-phosphate diphosphokinase (EC 2.7.6.1). Genes: prs (BC781_104133, A0A315ZW22)
  D-ribose 5-phosphate + ATP = 5-phospho-alpha-D-ribose 1-diphosphate + AMP + H(+) [RHEA:15609]

Not placed at a step:
Member: phosphopentomutase (EC 5.4.2.7). Genes: deoB (BC781_10523, A0A315Z8D5)
  alpha-D-ribose 1-phosphate = D-ribose 5-phosphate [RHEA:18793]
  2-deoxy-alpha-D-ribose 1-phosphate = 2-deoxy-D-ribose 5-phosphate [RHEA:27658]

Pathway: 5-phospho-alpha-D-ribose 1-diphosphate biosynthesis (metabolic intermediate biosynthesis) in Sediminitomix flava.
